wogonin metabolism

Organism: Humulus lupulus
Source: HopCyc enzyme list, placed on PMN pathways by enzyme name (computationally predicted pathway/genome database)

Identifier: PWY-7213
Pathway class: Flavone Biosynthesis
Evidence in the reference record: computational

Summary (from the reference record of this pathway):
Scutellaria baicalensis (Baikal skullcap), a species of the Lamiacea family, belongs to the 50 most important medicinal herbs used in traditional Chinese medicine. Especially the roots of this plant are rich on flavones which are characteristic tracer compounds in Scutellaria plants. The flavone aglycones and glucuronide baicalin, baicalein (see baicalein metabolism), wogonin 7-O-β-D-glucuronate and wogonin are the most extensively studied flavones from Scutellaria and have shown interesting pharmacological properties [PMID 20708926]. Wogonin has been shown its antitumor properties by inducing apoptosis in malignant cells [PMID 23371323], inhibits the hydrogen peroxide induced vascular permeability which may have therapeutic potential for treating breast cancer [PMID 23246481], showed neuro-protective properties in human neural stem cells [PMID 23063682] and has been successfully tested as agent against ocular diseases [PMID 22928823]. The metabolism of wogonin comprises 7-O-glucurosylation [PMID 10724177], deglucuronidation, [PMID 8593473], [PMID 10858442] and 7-O-glucosylation [PMID 10872235] reactions. In contrary to baicalein the 8-methylated flavone wogonin is not an accepted substrate for cell wall peroxidases and therefore not involved in the detoxification of hydrogen peroxide (see baicalein degradation (hydrogen peroxide detoxification)).

Reactions in order:
1. UDP-α-D-glucuronate + wogonin => UDP + wogonin 7-O-β-D-glucuronate + H+ (EC 2.4.1.253; RXN-14060)
   no enzyme is linked to this step in the database
   follows step 2
2. wogonin 7-O-β-D-glucuronate + H2O => wogonin + D-glucopyranuronate (EC 3.2.1.167; RXN-14062)
   no enzyme is linked to this step in the database
3. wogonin + UDP-α-D-glucose => wogonin 7-O-β-D-glucoside + UDP + H+ (EC 2.4.1; RXN-14239)
   enzyme: wogonin 7-O-glucosyltransferase, encoded by 004040F.G1

Genes (1): 004040F.G1
